Pathway: Glycolysis / Gluconeogenesis - Pseudodesulfovibrio indicus
KEGG pathway dej00010
Organism: Pseudodesulfovibrio indicus (Prokaryotes > Bacteria > Thermodesulfobacteriota > Pseudodesulfovibrio)
Projected from a reference pathway through KEGG orthologs, so not all of it need apply to this organism.
Class: Metabolism > Carbohydrate metabolism

Glycolysis is the process of converting glucose into pyruvate and generating small amounts of ATP (energy) and NADH (reducing power). It is a central pathway that produces important precursor metabolites: six-carbon compounds of glucose-6P and fructose-6P and three-carbon compounds of glycerone-P, glyceraldehyde-3P, glycerate-3P, phosphoenolpyruvate, and pyruvate. Acetyl-CoA, another important precursor metabolite, is produced by oxidative decarboxylation of pyruvate. When the enzyme genes of this pathway are examined in completely sequenced genomes, the reaction steps of three-carbon compounds from glycerone-P to pyruvate form a conserved core module, which is found in almost all organisms and which sometimes contains operon structures in bacterial genomes. Gluconeogenesis is a synthesis pathway of glucose from noncarbohydrate precursors. It is essentially a reversal of glycolysis with minor variations of alternative paths.

## Glycolysis (Embden-Meyerhof pathway), glucose => pyruvate (module M00001, complete in this genome)
1. alpha-D-Glucose => alpha-D-Glucose 6-phosphate. ATP + alpha-D-Glucose <=> ADP + alpha-D-Glucose 6-phosphate (R01786, EC 2.7.1.2). Catalysed by glucokinase: AWY79_11395.
2. alpha-D-Glucose 6-phosphate <=> D-Fructose 6-phosphate (R13199, EC 5.3.1.9). Catalysed by glucose-6-phosphate isomerase: AWY79_00680.
3. D-Fructose 6-phosphate => D-Fructose 1,6-bisphosphate. ATP + D-Fructose 6-phosphate <=> ADP + D-Fructose 1,6-bisphosphate (R00756, EC 2.7.1.11). Catalysed by 6-phosphofructokinase 1: AWY79_04120, AWY79_02845.
4. D-Fructose 1,6-bisphosphate <=> Glycerone phosphate + D-Glyceraldehyde 3-phosphate (R01068, EC 4.1.2.13). Catalysed by fructose-bisphosphate aldolase, class II: AWY79_06140; fructose-bisphosphate aldolase, class I: AWY79_03685; fructose-bisphosphate aldolase / 2-amino-3,7-dideoxy-D-threo-hept-6-ulosonate synthase: AWY79_15685, AWY79_10300.
5. Glycerone phosphate <=> D-Glyceraldehyde 3-phosphate. D-Glyceraldehyde 3-phosphate <=> Glycerone phosphate (R01015, EC 5.3.1.1). Catalysed by triosephosphate isomerase (TIM): AWY79_12100.
6. D-Glyceraldehyde 3-phosphate <=> 3-Phospho-D-glyceroyl phosphate. D-Glyceraldehyde 3-phosphate + Orthophosphate + NAD+ <=> 3-Phospho-D-glyceroyl phosphate + NADH + H+ (R01061, EC 1.2.1.12). Catalysed by glyceraldehyde 3-phosphate dehydrogenase (phosphorylating): AWY79_12650.
7. 3-Phospho-D-glyceroyl phosphate <=> 3-Phospho-D-glycerate. ATP + 3-Phospho-D-glycerate <=> ADP + 3-Phospho-D-glyceroyl phosphate (R01512, EC 2.7.2.3). Catalysed by phosphoglycerate kinase: pgk (AWY79_12105).
8. 3-Phospho-D-glycerate <=> 2-Phospho-D-glycerate. 2-Phospho-D-glycerate <=> 3-Phospho-D-glycerate (R01518, EC 5.4.2.11, 5.4.2.12). Catalysed by 2,3-bisphosphoglycerate-dependent phosphoglycerate mutase: gpmA (AWY79_10695); 2,3-bisphosphoglycerate-independent phosphoglycerate mutase: AWY79_12950; 2,3-bisphosphoglycerate-dependent phosphoglycerate mutase: AWY79_02735; 2,3-bisphosphoglycerate-independent phosphoglycerate mutase: AWY79_11470.
9. 2-Phospho-D-glycerate <=> Phosphoenolpyruvate. 2-Phospho-D-glycerate <=> Phosphoenolpyruvate + H2O (R00658, EC 4.2.1.11). Catalysed by enolase 1/2/3: eno (AWY79_02620).
10. Phosphoenolpyruvate => Pyruvate. ATP + Pyruvate <=> ADP + Phosphoenolpyruvate (R00200, EC 2.7.1.40). Catalysed by pyruvate kinase: AWY79_05910.

## Pyruvate oxidation, pyruvate => acetyl-CoA (module M00307, complete in this genome)
1. Pyruvate + Thiamin diphosphate => 2-(alpha-Hydroxyethyl)thiamine diphosphate. Reaction R00014. No gene is listed for this step.
2. 2-(alpha-Hydroxyethyl)thiamine diphosphate + Enzyme N6-(lipoyl)lysine => [Dihydrolipoyllysine-residue acetyltransferase] S-acetyldihydrolipoyllysine + Thiamin diphosphate. Reaction R03270. No gene is listed for this step.
3. [Dihydrolipoyllysine-residue acetyltransferase] S-acetyldihydrolipoyllysine <=> Acetyl-CoA + Enzyme N6-(dihydrolipoyl)lysine. Acetyl-CoA + Enzyme N6-(dihydrolipoyl)lysine <=> CoA + [Dihydrolipoyllysine-residue acetyltransferase] S-acetyldihydrolipoyllysine (R02569, EC 2.3.1.12). Catalysed by pyruvate dehydrogenase E2 component (dihydrolipoyllysine-residue acetyltransferase): AWY79_16190.
Alternative to steps 1-3: Pyruvate => Acetyl-CoA. Pyruvate + CoA + NAD+ <=> Acetyl-CoA + CO2 + NADH + H+ (R00209, EC 1.2.1.104). Catalysed by dihydrolipoyl dehydrogenase: AWY79_14200; pyruvate dehydrogenase E2 component (dihydrolipoyllysine-residue acetyltransferase): AWY79_16190. Alternatively: 2 Reduced ferredoxin + Acetyl-CoA + CO2 + 2 H+ <=> 2 Oxidized ferredoxin + Pyruvate + CoA (R01196, EC 1.2.7.1, 1.2.7.11). Catalysed by pyruvate ferredoxin oxidoreductase alpha subunit: porA (AWY79_02100); pyruvate ferredoxin oxidoreductase beta subunit: AWY79_02095; pyruvate ferredoxin oxidoreductase delta subunit: AWY79_02105; pyruvate ferredoxin oxidoreductase gamma subunit: AWY79_02110; 2-oxoglutarate/2-oxoacid ferredoxin oxidoreductase subunit alpha: AWY79_01880, AWY79_02785, AWY79_11515, AWY79_13780; 2-oxoglutarate/2-oxoacid ferredoxin oxidoreductase subunit beta: AWY79_01885, AWY79_02780, AWY79_11520, AWY79_13775; pyruvate-ferredoxin/flavodoxin oxidoreductase: AWY79_09175, AWY79_11200, AWY79_17600. Alternatively: Pyruvate + CoA + Oxidized flavodoxin <=> Acetyl-CoA + CO2 + Reduced flavodoxin (R10866, EC 1.2.8.1). Catalysed by pyruvate-ferredoxin/flavodoxin oxidoreductase: AWY79_09175, AWY79_11200, AWY79_17600.
4. Enzyme N6-(dihydrolipoyl)lysine <=> Enzyme N6-(lipoyl)lysine. Enzyme N6-(dihydrolipoyl)lysine + NAD+ <=> Enzyme N6-(lipoyl)lysine + NADH + H+ (R07618, EC 1.8.1.4). Catalysed by dihydrolipoyl dehydrogenase: AWY79_14200.

## Further reactions
D-Fructose 1,6-bisphosphate => D-Fructose 6-phosphate. D-Fructose 1,6-bisphosphate + H2O <=> D-Fructose 6-phosphate + Orthophosphate (R00762, EC 3.1.3.11). Catalysed by fructose-1,6-bisphosphatase II: AWY79_01710; fructose-1,6-bisphosphatase I: AWY79_13105.
alpha-D-Glucose <=> beta-D-Glucose (R01602, EC 5.1.3.3). Catalysed by aldose 1-epimerase: AWY79_17230.
beta-D-Glucose => beta-D-Glucose 6-phosphate. ATP + beta-D-Glucose <=> ADP + beta-D-Glucose 6-phosphate (R01600, EC 2.7.1.2). Catalysed by glucokinase: AWY79_11395.
alpha-D-Glucose 6-phosphate <=> beta-D-Glucose 6-phosphate (R02739, EC 5.3.1.9). Catalysed by glucose-6-phosphate isomerase: AWY79_00680.
alpha-D-Glucose 6-phosphate <=> beta-D-Fructose 6-phosphate (R02740, EC 5.3.1.9). Catalysed by glucose-6-phosphate isomerase: AWY79_00680.
D-Glyceraldehyde 3-phosphate => 3-Phospho-D-glycerate. D-Glyceraldehyde 3-phosphate + NADP+ + H2O <=> 3-Phospho-D-glycerate + NADPH + H+ (R01058, EC 1.2.1.9). Catalysed by glyceraldehyde-3-phosphate dehydrogenase (NADP+): AWY79_08070.
Pyruvate <=> Phosphoenolpyruvate. ATP + Pyruvate + H2O <=> AMP + Phosphoenolpyruvate + Orthophosphate (R00199, EC 2.7.9.2). Catalysed by pyruvate, water dikinase: AWY79_07380, AWY79_07505, AWY79_16725, AWY79_12270.
Acetyl-CoA => Acetate. ATP + Acetate + CoA <=> ADP + Acetyl-CoA + Orthophosphate (R00229, EC 6.2.1.13). Catalysed by acetate---CoA ligase (ADP-forming): AWY79_16000, AWY79_00355, AWY79_01900.
Acetate => Acetyl-CoA. ATP + Acetate + CoA <=> AMP + Diphosphate + Acetyl-CoA (R00235, EC 6.2.1.1). Catalysed by acetyl-CoA synthetase: AWY79_00595, AWY79_00980, AWY79_01195.
Ethanol <=> Acetaldehyde. Ethanol + NAD+ <=> Acetaldehyde + NADH + H+ (R00754, EC 1.1.1.1). Catalysed by alcohol dehydrogenase: AWY79_11170, AWY79_01845.
D-Glucose 1-phosphate <=> alpha-D-Glucose 6-phosphate (R00959, EC 5.4.2.2). Catalysed by phosphomannomutase / phosphoglucomutase: AWY79_07460.

## Compounds on the reference map, across all species
Pyruvate; Acetyl-CoA; D-Glucose; Acetate; Oxaloacetate; Thiamin diphosphate; Phosphoenolpyruvate; Acetaldehyde; D-Fructose 6-phosphate; D-Glucose 1-phosphate; Glycerone phosphate; D-Glyceraldehyde 3-phosphate; (S)-Lactate; 3-Phospho-D-glycerate; beta-D-Glucose; 3-Phospho-D-glyceroyl phosphate; alpha-D-Glucose; D-Fructose 1,6-bisphosphate; Ethanol; 2-Phospho-D-glycerate; alpha-D-Glucose 6-phosphate; 2,3-Bisphospho-D-glycerate; beta-D-Glucose 6-phosphate; Salicin; 2-(alpha-Hydroxyethyl)thiamine diphosphate; Arbutin; Arbutin 6-phosphate; Salicin 6-phosphate; Enzyme N6-(lipoyl)lysine; Enzyme N6-(dihydrolipoyl)lysine; [Dihydrolipoyllysine-residue acetyltransferase] S-acetyldihydrolipoyllysine

## Modules complete in this genome
Glycolysis, core module involving three-carbon compounds (M00002)
Glycolysis (Embden-Meyerhof pathway), glucose => pyruvate (M00001)
Pyruvate oxidation, pyruvate => acetyl-CoA (M00307)

## Related pathways
Citrate cycle (TCA cycle); Pentose phosphate pathway; Starch and sucrose metabolism; Pyruvate metabolism; Propanoate metabolism; Carbon fixation by Calvin cycle
